Organism: Trochodendron aralioides
Source: MapMan bin assignment (PLAZA 5.0)

Genes assigned to this bin (1):
- TAR633G0632

MapMan bin: Lipid metabolism > fatty acid biosynthesis > mitochondrial fatty acid synthase (mtFAS) system > enoyl-ACP reductase (mtER)
Identifier: 5.1.5.7
Parent bin: Lipid metabolism > fatty acid biosynthesis > mitochondrial fatty acid synthase (mtFAS) system
